# Protein modification > phosphorylation > CMGC protein kinase superfamily > CK-II protein kinase heterodimer

Organism: Chara braunii
Source: MapMan bin assignment (PLAZA 5.0)

Protein modification > phosphorylation > CMGC protein kinase superfamily > CK-II protein kinase heterodimer > catalytic subunit alpha (1):
CBR_g29313

Protein modification > phosphorylation > CMGC protein kinase superfamily > CK-II protein kinase heterodimer > regulatory subunit beta (1):
CBR_g5678

Identifier: 18.4.3.9
Parent bin: Protein modification > phosphorylation > CMGC protein kinase superfamily
Child terms with annotated genes: Protein modification > phosphorylation > CMGC protein kinase superfamily > CK-II protein kinase heterodimer > catalytic subunit alpha (1); Protein modification > phosphorylation > CMGC protein kinase superfamily > CK-II protein kinase heterodimer > regulatory subunit beta (1)
